# Folate biosynthesis - Rhizobium lusitanum
KEGG pathway rls00790
Organism: Rhizobium lusitanum (Prokaryotes > Bacteria > Alphaproteobacteria > Rhizobium)
Genes are placed on KEGG's reference pathway by orthology. The organism may not use every step.
Class: Metabolism > Metabolism of cofactors and vitamins

PreQ1 biosynthesis, GTP => 7-Aminomethyl-7-deazaguanine (module M00988, complete in this genome):
(1) GTP => Formamidopyrimidine nucleoside triphosphate. GTP + H2O <=> Formamidopyrimidine nucleoside triphosphate (R00428, EC 3.5.4.16). Catalysed by GTP cyclohydrolase IA: folE (HB780_16060).
(2) Formamidopyrimidine nucleoside triphosphate => 2,5-Diaminopyrimidine nucleoside triphosphate. Formamidopyrimidine nucleoside triphosphate + H2O <=> 2,5-Diaminopyrimidine nucleoside triphosphate + Formate (R05046, EC 3.5.4.16). Catalysed by GTP cyclohydrolase IA: folE.
(3) 2,5-Diaminopyrimidine nucleoside triphosphate <=> 2,5-Diamino-6-(5'-triphosphoryl-3',4'-trihydroxy-2'-oxopentyl)-amino-4-oxopyrimidine (R05048, EC 3.5.4.16). Catalysed by GTP cyclohydrolase IA: folE.
(4) 2,5-Diamino-6-(5'-triphosphoryl-3',4'-trihydroxy-2'-oxopentyl)-amino-4-oxopyrimidine => 7,8-Dihydroneopterin 3'-triphosphate. 7,8-Dihydroneopterin 3'-triphosphate + H2O <=> 2,5-Diamino-6-(5'-triphosphoryl-3',4'-trihydroxy-2'-oxopentyl)-amino-4-oxopyrimidine (R04639, EC 3.5.4.16). Catalysed by GTP cyclohydrolase IA: folE.
(5) 7,8-Dihydroneopterin 3'-triphosphate => 6-Carboxy-5,6,7,8-tetrahydropterin. 7,8-Dihydroneopterin 3'-triphosphate + H2O <=> 6-Carboxy-5,6,7,8-tetrahydropterin + Acetaldehyde + Triphosphate (R09959, EC 4.1.2.50). Catalysed by 6-pyruvoyltetrahydropterin/6-carboxytetrahydropterin synthase: queD (HB780_04450).
(6) 6-Carboxy-5,6,7,8-tetrahydropterin => 7-Carboxy-7-carbaguanine. 6-Carboxy-5,6,7,8-tetrahydropterin <=> 7-Carboxy-7-carbaguanine + Ammonia (R10002, EC 4.3.99.3). Catalysed by 7-carboxy-7-deazaguanine synthase: queE (HB780_04455).
(7) 7-Carboxy-7-carbaguanine => 7-Cyano-7-carbaguanine. 2 ATP + Ammonia + 7-Carboxy-7-carbaguanine <=> 2 AMP + 2 Diphosphate + 7-Cyano-7-carbaguanine (R09978, EC 6.3.4.20). Catalysed by 7-cyano-7-deazaguanine synthase: queC (HB780_04445).
(8) 7-Cyano-7-carbaguanine => 7-Aminomethyl-7-carbaguanine. 7-Aminomethyl-7-carbaguanine + 2 NADP+ <=> 7-Cyano-7-carbaguanine + 2 NADPH + 2 H+ (R07605, EC 1.7.1.13). Catalysed by 7-cyano-7-deazaguanine reductase: queF (HB780_19310).

Molybdenum cofactor biosynthesis, GTP => molybdenum cofactor (module M00880, complete in this genome):
(1) GTP => (8S)-3',8-Cyclo-7,8-dihydroguanosine 5'-triphosphate. GTP + S-Adenosyl-L-methionine + Reduced acceptor <=> (8S)-3',8-Cyclo-7,8-dihydroguanosine 5'-triphosphate + 5'-Deoxyadenosine + L-Methionine + Acceptor (R09394, EC 4.1.99.22). Catalysed by GTP 3',8-cyclase: moaA (HB780_16910).
(2) (8S)-3',8-Cyclo-7,8-dihydroguanosine 5'-triphosphate => Precursor Z. (8S)-3',8-Cyclo-7,8-dihydroguanosine 5'-triphosphate + H2O <=> Precursor Z + Diphosphate (R11372, EC 4.6.1.17). Catalysed by cyclic pyranopterin monophosphate synthase: moaC (HB780_15920).
(3) Precursor Z => Molybdopterin. Precursor Z + 2 Thiocarboxy-[sulfur-carrier protein] <=> Molybdopterin + 2 Sulfur-carrier protein (R09395, EC 2.8.1.12). Catalysed by molybdopterin synthase catalytic subunit: HB780_32025.
(4) Molybdopterin => Adenylated molybdopterin. ATP + Molybdopterin <=> Diphosphate + Adenylated molybdopterin (R09726, EC 2.7.7.75). Catalysed by molybdopterin adenylyltransferase: moaB (HB780_29925).
(5) Adenylated molybdopterin => Molybdoenzyme molybdenum cofactor. Adenylated molybdopterin + Molybdate <=> Molybdoenzyme molybdenum cofactor + AMP + H2O (R09735, EC 2.10.1.1). Catalysed by molybdopterin molybdotransferase: HB780_15925.

Tetrahydrofolate biosynthesis, GTP => THF (module M00126, partly present):
(1) GTP => Formamidopyrimidine nucleoside triphosphate. Reaction R00428 (folE), as in step 1 of module M00988.
(2) Formamidopyrimidine nucleoside triphosphate => 2,5-Diaminopyrimidine nucleoside triphosphate. Reaction R05046 (folE), as in step 2 of module M00988.
(3) 2,5-Diaminopyrimidine nucleoside triphosphate => 2,5-Diamino-6-(5'-triphosphoryl-3',4'-trihydroxy-2'-oxopentyl)-amino-4-oxopyrimidine. Reaction R05048 (folE), as in step 3 of module M00988.
(4) 2,5-Diamino-6-(5'-triphosphoryl-3',4'-trihydroxy-2'-oxopentyl)-amino-4-oxopyrimidine => 7,8-Dihydroneopterin 3'-triphosphate. Reaction R04639 (folE), as in step 4 of module M00988.
(5) 7,8-Dihydroneopterin 3'-triphosphate => Dihydroneopterin phosphate. Reaction R04638. No gene is listed for this step.
(6) Dihydroneopterin phosphate => 7,8-Dihydroneopterin. Reaction R04621. No gene is listed for this step.
(7) 7,8-Dihydroneopterin => 6-(Hydroxymethyl)-7,8-dihydropterin. 7,8-Dihydroneopterin <=> Glycolaldehyde + 6-(Hydroxymethyl)-7,8-dihydropterin (R03504, EC 4.1.2.25). Catalysed by 7,8-dihydroneopterin aldolase/epimerase/oxygenase: folB (HB780_16650).
(8) 6-(Hydroxymethyl)-7,8-dihydropterin => 6-Hydroxymethyl-7,8-dihydropterin diphosphate. ATP + 6-(Hydroxymethyl)-7,8-dihydropterin <=> AMP + 6-Hydroxymethyl-7,8-dihydropterin diphosphate (R03503, EC 2.7.6.3). Catalysed by 2-amino-4-hydroxy-6-hydroxymethyldihydropteridine diphosphokinase: folK (HB780_16645).
(9) From the product of step 7: 6-(Hydroxymethyl)-7,8-dihydropterin => Dihydropteroate. 6-(Hydroxymethyl)-7,8-dihydropterin + 4-Aminobenzoate <=> Dihydropteroate + H2O (R03066, EC 2.5.1.15). Catalysed by dihydropteroate synthase: folP (HB780_16655).
(10) From the product of step 8: 6-Hydroxymethyl-7,8-dihydropterin diphosphate => Dihydropteroate. 6-Hydroxymethyl-7,8-dihydropterin diphosphate + 4-Aminobenzoate <=> Diphosphate + Dihydropteroate (R03067, EC 2.5.1.15). Catalysed by dihydropteroate synthase: folP.
(11) Dihydropteroate => Dihydrofolate. ATP + Dihydropteroate + L-Glutamate <=> ADP + Orthophosphate + Dihydrofolate (R02237, EC 6.3.2.12, 6.3.2.17). Catalysed by dihydrofolate synthase / folylpolyglutamate synthase: HB780_17050, HB780_25945.
(12) Dihydrofolate <=> Tetrahydrofolate. Tetrahydrofolate + NAD+ <=> Dihydrofolate + NADH + H+ (R00936, EC 1.5.1.3). Catalysed by dihydrofolate reductase: HB780_17710. Alternatively: Tetrahydrofolate + NADP+ <=> Dihydrofolate + NADPH + H+ (R00939, EC 1.5.1.3). Catalysed by dihydrofolate reductase: HB780_17710.

Further reactions:
* GTP => 2,5-Diamino-6-(5-phospho-D-ribosylamino)pyrimidin-4(3H)-one. GTP + 4 H2O <=> Formate + 2,5-Diamino-6-(5-phospho-D-ribosylamino)pyrimidin-4(3H)-one + 2 Orthophosphate (R00425, EC 3.5.4.25). Catalysed by 3,4-dihydroxy 2-butanone 4-phosphate synthase / GTP cyclohydrolase II: ribB (HB780_30210).
* 7,8-Dihydroneopterin 3'-triphosphate => 6-Pyruvoyltetrahydropterin. 7,8-Dihydroneopterin 3'-triphosphate <=> 6-Pyruvoyltetrahydropterin + Triphosphate (R04286, EC 4.2.3.12). Catalysed by 6-pyruvoyltetrahydropterin/6-carboxytetrahydropterin synthase: queD.
* 7,8-Dihydroneopterin => 7,8-Dihydroxanthopterin. 7,8-Dihydroneopterin + Oxygen <=> 7,8-Dihydroxanthopterin + Formate + Glycolaldehyde (R11037, EC 1.13.11.81). Catalysed by 7,8-dihydroneopterin aldolase/epimerase/oxygenase: folB.
* 7,8-Dihydroneopterin <=> 7,8-Dihydromonapterin (R11073, EC 5.1.99.8). Catalysed by 7,8-dihydroneopterin aldolase/epimerase/oxygenase: folB.
* Dihydrofolate <=> Folate. Dihydrofolate + NAD+ <=> Folate + NADH + H+ (R02235, EC 1.5.1.3). Catalysed by dihydrofolate reductase: HB780_17710.
* Folate => Tetrahydrofolate. Tetrahydrofolate + 2 NAD+ <=> Folate + 2 NADH + 2 H+ (R00937, EC 1.5.1.3). Catalysed by dihydrofolate reductase: HB780_17710.
* Tetrahydrofolate <=> THF-L-glutamate. ATP + Tetrahydrofolate + L-Glutamate <=> ADP + Orthophosphate + THF-L-glutamate (R00942, EC 6.3.2.17). Catalysed by dihydrofolate synthase / folylpolyglutamate synthase: HB780_17050, HB780_25945.
* Folate => Tetrahydrofolate. Tetrahydrofolate + 2 NADP+ <=> Folate + 2 NADPH + 2 H+ (R00940, EC 1.5.1.3). Catalysed by dihydrofolate reductase: HB780_17710.
* Dihydrofolate <=> Folate. Dihydrofolate + NADP+ <=> Folate + NADPH + H+ (R02236, EC 1.5.1.3). Catalysed by dihydrofolate reductase: HB780_17710.
* Tetrahydrobiopterin => 4a-Hydroxytetrahydrobiopterin. L-Phenylalanine + Tetrahydrobiopterin + Oxygen <=> L-Tyrosine + 4a-Hydroxytetrahydrobiopterin (R07211, EC 1.14.16.1). Catalysed by phenylalanine-4-hydroxylase: HB780_11210.
* 4a-Hydroxytetrahydrobiopterin => Dihydrobiopterin. 4a-Hydroxytetrahydrobiopterin <=> Dihydrobiopterin + H2O (R04734, EC 4.2.1.96). Catalysed by 4a-hydroxytetrahydrobiopterin dehydratase: HB780_24010.
* 7,8-Dihydrobiopterin => Tetrahydrobiopterin. Tetrahydrobiopterin + NADP+ <=> 7,8-Dihydrobiopterin + NADPH + H+ (R11765, EC 1.5.1.3). Catalysed by dihydrofolate reductase: HB780_17710.
* Molybdoenzyme molybdenum cofactor => Guanylyl molybdenum cofactor. Molybdoenzyme molybdenum cofactor + GTP <=> Guanylyl molybdenum cofactor + Diphosphate (R11581, EC 2.7.7.77). Catalysed by molybdenum cofactor guanylyltransferase: mobA (HB780_16925).
* Chorismate => 4-Amino-4-deoxychorismate. Chorismate + L-Glutamine <=> 4-Amino-4-deoxychorismate + L-Glutamate (R01716, EC 2.6.1.85). Catalysed by para-aminobenzoate synthetase component I: HB780_21580.
* 4-Amino-4-deoxychorismate => 4-Aminobenzoate. 4-Amino-4-deoxychorismate <=> 4-Aminobenzoate + Pyruvate (R05553, EC 4.1.3.38). Catalysed by 4-amino-4-deoxychorismate lyase: HB780_21585.
* THF-polyglutamate <=> THF-polyglutamate. ATP + THF-polyglutamate(n) + L-Glutamate <=> ADP + Orthophosphate + THF-polyglutamate(n+1) (R04241, EC 6.3.2.17). Catalysed by dihydrofolate synthase / folylpolyglutamate synthase: HB780_17050, HB780_25945.

Modules complete in this genome:
* Molybdenum cofactor biosynthesis, GTP => molybdenum cofactor (M00880)
* PreQ1 biosynthesis, GTP => 7-Aminomethyl-7-deazaguanine (M00988)
